# Coenzyme metabolism > phylloquinone biosynthesis

Organism: Elaeis guineensis
Source: MapMan bin assignment (PLAZA 5.0)

Coenzyme metabolism > phylloquinone biosynthesis > salvage phytyl-diphosphate biosynthesis (1):
p5.00_sc00059_p0096

Coenzyme metabolism > phylloquinone biosynthesis > isochorismate synthase (ICS) (1):
- p5.00_sc00028_p0020

Coenzyme metabolism > phylloquinone biosynthesis > multifunctional phylloquinone biosynthesis protein (PHYLLO) (1):
- p5.00_sc00111_p0039

Coenzyme metabolism > phylloquinone biosynthesis > 2-succinylbenzoate:CoA ligase (MenE) (1):
p5.00_sc00101_p0066

Coenzyme metabolism > phylloquinone biosynthesis > 1,4-dihydroxy-2-naphthoyl-CoA synthase (MenB/DHNS) (1):
- p5.00_sc00167_p0021

Coenzyme metabolism > phylloquinone biosynthesis > 1,4-dihydroxy-2-naphthoyl-CoA thioesterase (MenH/DHNAT) (2):
p5.00_sc00060_p0107, p5.00_sc01788_p0001

Coenzyme metabolism > phylloquinone biosynthesis > 1,4-dihydroxy-2-naphtoate-phytyltransferase (MenA/ABC4) (1):
p5.00_sc00606_p0004

Coenzyme metabolism > phylloquinone biosynthesis > 2-phytyl-1,4-naphthoquinone methyltransferase (MenG) (1):
- p5.00_sc00815_p0002

Identifier: 7.14
Parent bin: Coenzyme metabolism
Child terms with annotated genes: Coenzyme metabolism > phylloquinone biosynthesis > salvage phytyl-diphosphate biosynthesis (1); Coenzyme metabolism > phylloquinone biosynthesis > isochorismate synthase (ICS) (1); Coenzyme metabolism > phylloquinone biosynthesis > multifunctional phylloquinone biosynthesis protein (PHYLLO) (1); Coenzyme metabolism > phylloquinone biosynthesis > 2-succinylbenzoate:CoA ligase (MenE) (1); Coenzyme metabolism > phylloquinone biosynthesis > 1,4-dihydroxy-2-naphthoyl-CoA synthase (MenB/DHNS) (1); Coenzyme metabolism > phylloquinone biosynthesis > 1,4-dihydroxy-2-naphthoyl-CoA thioesterase (MenH/DHNAT) (2); Coenzyme metabolism > phylloquinone biosynthesis > 1,4-dihydroxy-2-naphtoate-phytyltransferase (MenA/ABC4) (1); Coenzyme metabolism > phylloquinone biosynthesis > 2-phytyl-1,4-naphthoquinone methyltransferase (MenG) (1)
